# Mettl25
Organism: Rattus norvegicus (translated from human by orthology)
Identifier: A0A8I6GC39

Regulation collected from pathway and interaction resources:
A0A0G2JSI8 regulates transcription of Mettl25 [HTRIdb; PMID 20610535]